Isoleucine, leucine, valine biosynthesis in Candidatus Bathyarchaeum

Genome GCA_020344315.1 (Other_Archaea); 9 of 11 orthologous groups present.

- IlvB, Acetolactate synthase large subunit (COG0028; EC 2.2.1.6): JSW14_05845 (UCC57884.1, 567 aa)
  2 pyruvate + H(+) = (2S)-2-acetolactate + CO2
- IlvH, Acetolactate synthase small subunit (COG0440; EC 2.2.1.6): JSW14_05850 (UCC57885.1, 170 aa)
  2 pyruvate + H(+) = (2S)-2-acetolactate + CO2
- IlvC, Ketol-acid reductoisomerase (COG0059; EC 1.1.1.86): JSW14_05855 (UCC57886.1, 350 aa), JSW14_05880 (UCC57890.1, 75 aa)
  (1) (2R)-2,3-dihydroxy-3-methylbutanoate + NADP(+) = (2S)-2-acetolactate + NADPH + H(+). (2) (2R,3R)-2,3-dihydroxy-3-methylpentanoate + NADP(+) = (S)-2-ethyl-2-hydroxy-3-oxobutanoate + NADPH + H(+)
- IlvD, Dihydroxyacid dehydratase (COG0129; EC 4.2.1.9): JSW14_04875 (UCC57717.1, 552 aa), JSW14_08435 (UCC58346.1, 395 aa)
  (2R)-2,3-dihydroxy-3-methylbutanoate = 3-methyl-2-oxobutanoate + H2O
- LeuA, Isopropylmalate synthase (COG0119; EC 2.3.3.13): JSW14_01240 (UCC58573.1, 421 aa), JSW14_02570 (UCC58810.1, 552 aa), JSW14_05840 (UCC59195.1, 509 aa)
  3-methyl-2-oxobutanoate + acetyl-CoA + H2O = (2S)-2-isopropylmalate + CoA + H(+)
- LeuC, 3-isopropylmalate dehydratase large subunit (COG0065; EC 4.2.1.33): JSW14_01245 (UCC58574.1, 412 aa), JSW14_02585 (UCC58811.1, 421 aa)
  (2R,3S)-3-isopropylmalate = (2S)-2-isopropylmalate
- LeuD, 3-isopropylmalate dehydratase small subunit (COG0066; EC 4.2.1.33): JSW14_01250 (UCC58575.1, 161 aa), JSW14_02580 (UCC59146.1, 165 aa)
  (2R,3S)-3-isopropylmalate = (2S)-2-isopropylmalate
- IlvE, Branched-chain amino acid aminotransferase (COG0115; EC 2.6.1.42): JSW14_02820 (UCC58850.1, 295 aa)
  L-leucine + 2-oxoglutarate = 4-methyl-2-oxopentanoate + L-glutamate
- AspB, Alanine aminotransferase (COG0436; EC 2.6.1.2): JSW14_01985 (UCC58710.1, 397 aa), JSW14_07290 (UCC58146.1, 357 aa)
  L-alanine + 2-oxoglutarate = pyruvate + L-glutamate
Not found in this genome: IlvA (COG1171), TyrB (COG1448)
